Pathway: Porphyrin metabolism - Alloyangia pacifica
KEGG pathway ypac00860
Organism: Alloyangia pacifica (Prokaryotes > Bacteria > Alphaproteobacteria > Alloyangia)
The steps and any description are KEGG's general ones. This genome's genes are matched to them by orthology.
Only part of this genome's gene assignments is listed here.
Class: Metabolism > Metabolism of cofactors and vitamins

Cobalamin biosynthesis, aerobic, uroporphyrinogen III => precorrin 2 => cobyrinate a,c-diamide (module M00925, complete in this genome)
Step 1: Uroporphyrinogen III => Precorrin 2. 2 S-Adenosyl-L-methionine + Uroporphyrinogen III <=> 2 S-Adenosyl-L-homocysteine + Precorrin 2 (R03194, EC 2.1.1.107). Catalysed by uroporphyrin-III C-methyltransferase: cobA (CEW88_01335), cobA (CEW88_06865).
Step 2: Precorrin 2 => Precorrin 3A. S-Adenosyl-L-methionine + Precorrin 2 <=> S-Adenosyl-L-homocysteine + Precorrin 3A + H+ (R03948, EC 2.1.1.130). Catalysed by precorrin-2/cobalt-factor-2 C20-methyltransferase: cobI (CEW88_21525).
Step 3: Precorrin 3A => Precorrin 3B. Precorrin 3A + Oxygen + NADH + H+ <=> Precorrin 3B + NAD+ + H2O (R05217, EC 1.14.13.83). Catalysed by precorrin-3B synthase: CEW88_21515.
Step 4: Precorrin 3B => Precorrin 4. S-Adenosyl-L-methionine + Precorrin 3B <=> S-Adenosyl-L-homocysteine + Precorrin 4 (R05180, EC 2.1.1.131). Catalysed by precorrin-3B C17-methyltransferase / cobalt-factor III methyltransferase: cobJ (CEW88_21530).
Step 5: Precorrin 4 => Precorrin 5. S-Adenosyl-L-methionine + Precorrin 4 <=> S-Adenosyl-L-homocysteine + Precorrin 5 (R05181, EC 2.1.1.133). Catalysed by precorrin-4/cobalt-precorrin-4 C11-methyltransferase: cobM (CEW88_21550).
Step 6: Precorrin 5 => Precorrin 6X. Precorrin 6X + Acetate + S-Adenosyl-L-homocysteine <=> Precorrin 5 + S-Adenosyl-L-methionine + H2O (R05219, EC 2.1.1.152). Catalysed by precorrin-6A synthase: CEW88_21565.
Step 7: Precorrin 6X => Precorrin 6Y. Precorrin 6Y + NADP+ <=> Precorrin 6X + NADPH + H+ (R05150, EC 1.3.1.54). Catalysed by precorrin-6A/cobalt-precorrin-6A reductase: CEW88_21535.
Step 8: Precorrin 6Y => Precorrin 8X. 2 S-Adenosyl-L-methionine + Precorrin 6Y <=> 2 S-Adenosyl-L-homocysteine + Precorrin 8X + CO2 (R05149, EC 2.1.1.132). Catalysed by precorrin-6B C5,15-methyltransferase / cobalt-precorrin-6B C5,C15-methyltransferase: CEW88_21540.
Step 9: Precorrin 8X <=> Hydrogenobyrinate (R05177, EC 5.4.99.61). Catalysed by precorrin-8X/cobalt-precorrin-8 methylmutase: cobH (CEW88_21520).
Step 10: Hydrogenobyrinate => Hydrogenobyrinate a,c diamide. Hydrogenobyrinate + 2 L-Glutamine + 2 ATP + 2 H2O <=> Hydrogenobyrinate a,c diamide + 2 Orthophosphate + 2 L-Glutamate + 2 ADP (R05224, EC 6.3.5.9). Catalysed by cobyrinic acid a,c-diamide synthase: CEW88_21555.
Step 11: Hydrogenobyrinate a,c diamide => Cob(II)yrinate a,c diamide. Hydrogenobyrinate a,c diamide + Cobalt ion + ATP + H2O <=> Cob(II)yrinate a,c diamide + Orthophosphate + ADP + H+ (R05227, EC 6.6.1.2). Catalysed by cobaltochelatase CobN: CEW88_21510; cobaltochelatase CobS: cobS (CEW88_05750); cobaltochelatase CobT: cobT (CEW88_05735).

Cobalamin biosynthesis, cobyrinate a,c-diamide => cobalamin (module M00122, complete in this genome)
Step 1: Cob(II)yrinate a,c diamide => Adenosyl cobyrinate a,c diamide. 2 ATP + 2 Cob(II)yrinate a,c diamide + [Reduced NADPH---hemoprotein reductase] <=> 2 Triphosphate + 2 Adenosyl cobyrinate a,c diamide + [Oxidized NADPH---hemoprotein reductase] (R12184, EC 2.5.1.17). Catalysed by cob(I)alamin adenosyltransferase: CEW88_12380; cob(I)alamin adenosyltransferase: cobO (CEW88_21495).
Step 2: Adenosyl cobyrinate a,c diamide => Adenosyl cobyrinate hexaamide. Adenosyl cobyrinate a,c diamide + 4 L-Glutamine + 4 ATP + 4 H2O <=> Adenosyl cobyrinate hexaamide + 4 L-Glutamate + 4 Orthophosphate + 4 ADP (R05225, EC 6.3.5.10). Catalysed by adenosylcobyric acid synthase: CEW88_07180.
Step 3: Adenosyl cobyrinate hexaamide => Adenosyl cobinamide. ATP + Adenosyl cobyrinate hexaamide + (R)-1-Aminopropan-2-ol <=> ADP + Orthophosphate + Adenosyl cobinamide (R07302, EC 6.3.1.10). Catalysed by adenosylcobinamide-phosphate synthase: cobD (CEW88_21485).
Step 4: Adenosyl cobinamide => Adenosyl cobinamide phosphate. Adenosyl cobinamide + ATP <=> Adenosyl cobinamide phosphate + ADP (R05221, EC 2.7.1.156). Catalysed by adenosylcobinamide kinase / adenosylcobinamide-phosphate guanylyltransferase: CEW88_21470. Alternatively: Adenosyl cobinamide + GTP <=> Adenosyl cobinamide phosphate + GDP (R06558, EC 2.7.1.156). Catalysed by adenosylcobinamide kinase / adenosylcobinamide-phosphate guanylyltransferase: CEW88_21470.
* Alternative to steps 3-4: Adenosyl cobyrinate hexaamide => Adenosyl cobinamide phosphate. Adenosyl cobyrinate hexaamide + D-1-Aminopropan-2-ol O-phosphate + ATP <=> Adenosyl cobinamide phosphate + ADP + Orthophosphate (R06529, EC 6.3.1.10). Catalysed by adenosylcobinamide-phosphate synthase: cobD.
Step 5: Adenosyl cobinamide phosphate => Adenosine-GDP-cobinamide. Adenosyl cobinamide phosphate + GTP <=> Adenosine-GDP-cobinamide + Diphosphate (R05222, EC 2.7.7.62). Catalysed by adenosylcobinamide kinase / adenosylcobinamide-phosphate guanylyltransferase: CEW88_21470.
Step 6: New starting compound: Dimethylbenzimidazole => N1-(5-Phospho-alpha-D-ribosyl)-5,6-dimethylbenzimidazole. Nicotinate D-ribonucleotide + Dimethylbenzimidazole <=> Nicotinate + N1-(5-Phospho-alpha-D-ribosyl)-5,6-dimethylbenzimidazole + H+ (R04148, EC 2.4.2.21). Catalysed by nicotinate-nucleotide--dimethylbenzimidazole phosphoribosyltransferase: cobT (CEW88_21465).
Step 7: N1-(5-Phospho-alpha-D-ribosyl)-5,6-dimethylbenzimidazole => alpha-Ribazole. N1-(5-Phospho-alpha-D-ribosyl)-5,6-dimethylbenzimidazole + H2O <=> alpha-Ribazole + Orthophosphate (R04594, EC 3.1.3.73). Catalysed by alpha-ribazole phosphatase: CEW88_21475.
Step 8: Adenosine-GDP-cobinamide + alpha-Ribazole => Cobamide coenzyme. Cobamide coenzyme + GMP <=> Adenosine-GDP-cobinamide + alpha-Ribazole (R05223, EC 2.7.8.26). Catalysed by adenosylcobinamide-GDP ribazoletransferase: cobS (CEW88_21460).

Cobalamin biosynthesis, anaerobic, uroporphyrinogen III => sirohydrochlorin => cobyrinate a,c-diamide (module M00924, partly present)
Step 1: Uroporphyrinogen III => Precorrin 2. Reaction R03194 (cobA), as in step 1 of module M00925.
Step 2: Precorrin 2 => Sirohydrochlorin. Reaction R03947.
Step 3: Sirohydrochlorin => Cobalt-sirohydrochlorin. Reaction R05807.
Step 4: Cobalt-sirohydrochlorin => Cobalt-factor III. Cobalt-sirohydrochlorin + S-Adenosyl-L-methionine <=> Cobalt-factor III + S-Adenosyl-L-homocysteine (R05808, EC 2.1.1.151). Catalysed by precorrin-2/cobalt-factor-2 C20-methyltransferase: cobI.
Step 5: Cobalt-factor III => Cobalt-precorrin 4. S-Adenosyl-L-methionine + Cobalt-factor III + Reduced acceptor <=> S-Adenosyl-L-homocysteine + Cobalt-precorrin 4 + Acceptor (R11580, EC 2.1.1.272). Catalysed by precorrin-3B C17-methyltransferase / cobalt-factor III methyltransferase: cobJ.
Step 6: Cobalt-precorrin 4 => Cobalt-precorrin 5A. Cobalt-precorrin 4 + S-Adenosyl-L-methionine <=> Cobalt-precorrin 5A + S-Adenosyl-L-homocysteine (R05810, EC 2.1.1.271). Catalysed by precorrin-4/cobalt-precorrin-4 C11-methyltransferase: cobM.
Step 7: Cobalt-precorrin 5A => Cobalt-precorrin 5B. Cobalt-precorrin 5A + H2O <=> Cobalt-precorrin 5B + Acetaldehyde (R07772, EC 3.7.1.12). Catalysed by cobalt-precorrin 5A hydrolase: CEW88_21545.
Step 8: Cobalt-precorrin 5B => Cobalt-precorrin 6. Reaction R07773.
Step 9: Cobalt-precorrin 6 => Cobalt-dihydro-precorrin 6. Cobalt-precorrin 6 + NADH + H+ <=> Cobalt-dihydro-precorrin 6 + NAD+ (R05812, EC 1.3.1.106). Catalysed by precorrin-6A/cobalt-precorrin-6A reductase: CEW88_21535.
Step 10: Cobalt-dihydro-precorrin 6 => Cobalt-precorrin 7. Cobalt-dihydro-precorrin 6 + S-Adenosyl-L-methionine <=> Cobalt-precorrin 7 + S-Adenosyl-L-homocysteine + CO2 (R07774, EC 2.1.1.196). Catalysed by precorrin-6B C5,15-methyltransferase / cobalt-precorrin-6B C5,C15-methyltransferase: CEW88_21540.
Step 11: Cobalt-precorrin 7 => Cobalt-precorrin 8. Cobalt-precorrin 7 + S-Adenosyl-L-methionine <=> Cobalt-precorrin 8 + S-Adenosyl-L-homocysteine (R07775, EC 2.1.1.289). Catalysed by precorrin-6B C5,15-methyltransferase / cobalt-precorrin-6B C5,C15-methyltransferase: CEW88_21540.
Step 12: Cobalt-precorrin 8 <=> Cobyrinate (R05814, EC 5.4.99.60). Catalysed by precorrin-8X/cobalt-precorrin-8 methylmutase: cobH.
Step 13: Cobyrinate => Cob(II)yrinate a,c diamide. Cobyrinate + 2 L-Glutamine + 2 ATP + 2 H2O <=> Cob(II)yrinate a,c diamide + 2 L-Glutamate + 2 ADP + 2 Orthophosphate (R05815, EC 6.3.5.11). Catalysed by cobyrinic acid a,c-diamide synthase: CEW88_21555.

Heme biosynthesis, plants and bacteria, glutamate => heme (module M00121, partly present)
Step 1: L-Glutamate => L-Glutamyl-tRNA(Glu). tRNA(Glu) + L-Glutamate + ATP <=> L-Glutamyl-tRNA(Glu) + Diphosphate + AMP (R05578, EC 6.1.1.17). Catalysed by glutamyl-tRNA synthetase: CEW88_01255, CEW88_07700.
Step 2: L-Glutamyl-tRNA(Glu) => (S)-4-Amino-5-oxopentanoate. Reaction R04109.
Step 3: (S)-4-Amino-5-oxopentanoate => 5-Aminolevulinate. Reaction R02272.
Step 4: 5-Aminolevulinate => Porphobilinogen. 2 5-Aminolevulinate <=> Porphobilinogen + 2 H2O (R00036, EC 4.2.1.24). Catalysed by porphobilinogen synthase: CEW88_17865.
Step 5: Porphobilinogen => Hydroxymethylbilane. 4 Porphobilinogen + H2O <=> Hydroxymethylbilane + 4 Ammonia (R00084, EC 2.5.1.61). Catalysed by hydroxymethylbilane synthase: CEW88_17545.
Step 6: Hydroxymethylbilane => Uroporphyrinogen III. Hydroxymethylbilane <=> Uroporphyrinogen III + H2O (R03165, EC 4.2.1.75). Catalysed by uroporphyrinogen-III synthase: CEW88_00265.
Step 7: Uroporphyrinogen III => Coproporphyrinogen III. Uroporphyrinogen III <=> Coproporphyrinogen III + 4 CO2 (R03197, EC 4.1.1.37). Catalysed by uroporphyrinogen decarboxylase: CEW88_17550.
Step 8: Coproporphyrinogen III => Protoporphyrinogen IX. Coproporphyrinogen III + Oxygen <=> Protoporphyrinogen IX + 2 CO2 + 2 H2O (R03220, EC 1.3.3.3). Catalysed by coproporphyrinogen III oxidase: CEW88_11925. Alternatively: Coproporphyrinogen III + 2 S-Adenosyl-L-methionine <=> Protoporphyrinogen IX + 2 CO2 + 2 L-Methionine + 2 5'-Deoxyadenosine (R06895, EC 1.3.98.3). Catalysed by oxygen-independent coproporphyrinogen III oxidase: hemN (CEW88_10495).
Step 9: Protoporphyrinogen IX => Protoporphyrin. Reaction R03222 or R09489 or R12605.
Step 10: Protoporphyrin => Heme. Protoporphyrin + Fe2+ <=> Heme + 2 H+ (R00310, EC 4.98.1.1). Catalysed by protoporphyrin/coproporphyrin ferrochelatase: CEW88_00440.

Further reactions
* Coproporphyrin III => Fe-coproporphyrin III. Fe-coproporphyrin III + 2 H+ <=> Coproporphyrin III + Fe2+ (R11329, EC 4.99.1.9). Catalysed by protoporphyrin/coproporphyrin ferrochelatase: CEW88_00440.
* Glycine => 5-Aminolevulinate. Succinyl-CoA + Glycine <=> 5-Aminolevulinate + CoA + CO2 (R00830, EC 2.3.1.37). Catalysed by 5-aminolevulinate synthase: hemA (CEW88_16470), hemA (CEW88_17640), hemA (CEW88_19560), CEW88_19565.
* Cob(I)yrinate a,c diamide => Adenosyl cobyrinate a,c diamide. Cob(I)yrinate a,c diamide + ATP <=> Adenosyl cobyrinate a,c diamide + Triphosphate (R05220, EC 2.5.1.17). Catalysed by cob(I)alamin adenosyltransferase: CEW88_12380; cob(I)alamin adenosyltransferase: cobO.
* Uroporphyrinogen I => Coproporphyrinogen I. Uroporphyrinogen I <=> Coproporphyrinogen I + 4 CO2 (R04972, EC 4.1.1.37). Catalysed by uroporphyrinogen decarboxylase: CEW88_17550.
* Fe2+ => Fe3+. Oxygen + 4 Fe2+ + 4 H+ <=> 4 Fe3+ + 2 H2O (R00078, EC 1.16.3.1). Catalysed by bacterioferritin: bfr (CEW88_06260).
* Heme => Heme O. Heme + H2O + trans,trans-Farnesyl diphosphate <=> Heme O + Diphosphate (R07411, EC 2.5.1.141). Catalysed by heme o synthase: CEW88_10710.
* Heme O => Heme A. Heme O + H2O + 2 Acceptor <=> Heme A + 2 Reduced acceptor (R07412, EC 1.17.99.9). Catalysed by heme a synthase: CEW88_08910.
* Cob(I)alamin => Cobamide coenzyme. ATP + Cob(I)alamin <=> Triphosphate + Cobamide coenzyme (R01492, EC 2.5.1.17). Catalysed by cob(I)alamin adenosyltransferase: CEW88_12380; cob(I)alamin adenosyltransferase: cobO.
* Cobinamide => Adenosyl cobinamide. ATP + Cobinamide <=> Triphosphate + Adenosyl cobinamide (R07268, EC 2.5.1.17). Catalysed by cob(I)alamin adenosyltransferase: CEW88_12380; cob(I)alamin adenosyltransferase: cobO.

Modules complete in this genome
* Cobalamin biosynthesis, cobyrinate a,c-diamide => cobalamin (M00122)
* Cobalamin biosynthesis, aerobic, uroporphyrinogen III => precorrin 2 => cobyrinate a,c-diamide (M00925)
